L-methionine biosynthesis via salvage pathway in Labrys okinawensis

Class: Amino-acid biosynthesis. Proteins placed by automatic annotation (unreviewed entries).

Other members. Genes: C5L14_07990 (A0A2S9QER5)
